# Glyoxylate and dicarboxylate metabolism - Streptomyces lincolnensis
KEGG pathway sls00630
Organism: Streptomyces lincolnensis (Prokaryotes > Bacteria > Actinomycetota > Streptomyces)
Derived from the reference map by orthology, which does not show that the pathway is active here.
Class: Metabolism > Carbohydrate metabolism

Propanoyl-CoA metabolism, propanoyl-CoA => succinyl-CoA (module M00741, complete in this genome)
1. Propanoyl-CoA => (S)-Methylmalonyl-CoA. ATP + Propanoyl-CoA + HCO3- <=> ADP + Orthophosphate + (S)-Methylmalonyl-CoA (R01859, EC 6.4.1.3). Catalysed by propionyl-CoA carboxylase beta subunit: SLINC_8015; acetyl-CoA/propionyl-CoA/long-chain acyl-CoA carboxylase, biotin carboxylase, biotin carboxyl carrier protein: SLINC_5305; propionyl-CoA/long-chain acyl-CoA carboxylase carboxyl transferase subunit: SLINC_5309; acyl-CoA carboxylase epsilon subunit: SLINC_5308.
2. (S)-Methylmalonyl-CoA => (R)-Methylmalonyl-CoA. (R)-Methylmalonyl-CoA <=> (S)-Methylmalonyl-CoA (R02765, EC 5.1.99.1). Catalysed by methylmalonyl-CoA/ethylmalonyl-CoA epimerase: SLINC_5787.
3. (R)-Methylmalonyl-CoA <=> Succinyl-CoA (R00833, EC 5.4.99.2). Catalysed by methylmalonyl-CoA mutase: SLINC_8089, SLINC_8090; methylmalonyl-CoA mutase, N-terminal domain: SLINC_5252.

Glyoxylate cycle (module M00012, partly present)
1. Acetyl-CoA + Oxaloacetate <=> Citrate. Citrate + CoA <=> Acetyl-CoA + H2O + Oxaloacetate (R00351, EC 2.3.3.1). Catalysed by citrate synthase: SLINC_3155, SLINC_3775, SLINC_6244, SLINC_6245.
2. Citrate <=> cis-Aconitate. Citrate <=> cis-Aconitate + H2O (R01325, EC 4.2.1.3). Catalysed by aconitate hydratase: SLINC_6375.
3. cis-Aconitate <=> Isocitrate. Isocitrate <=> cis-Aconitate + H2O (R01900, EC 4.2.1.3). Catalysed by aconitate hydratase: SLINC_6375.
4. Isocitrate => Glyoxylate. Reaction R00479. No gene is listed for this step.
5. Acetyl-CoA + Glyoxylate <=> (S)-Malate. (S)-Malate + CoA <=> Acetyl-CoA + H2O + Glyoxylate (R00472, EC 2.3.3.9). Catalysed by malate synthase: SLINC_6778.
6. (S)-Malate <=> Oxaloacetate. (S)-Malate + NAD+ <=> Oxaloacetate + NADH + H+ (R00342, EC 1.1.1.37). Catalysed by malate dehydrogenase: SLINC_5195.

Further reactions
- Acetyl-CoA => Acetoacetyl-CoA. 2 Acetyl-CoA <=> CoA + Acetoacetyl-CoA (R00238, EC 2.3.1.9). Catalysed by acetyl-CoA C-acetyltransferase: SLINC_0573, SLINC_3505, SLINC_5788, SLINC_7163.
- (2S)-Ethylmalonyl-CoA <=> (2R)-Ethylmalonyl-CoA (R09979, EC 5.1.99.1). Catalysed by methylmalonyl-CoA/ethylmalonyl-CoA epimerase: SLINC_5787.
- (2R)-Ethylmalonyl-CoA <=> (2S)-Methylsuccinyl-CoA (R09292, EC 5.4.99.63). Catalysed by ethylmalonyl-CoA mutase: SLINC_6871.
- 2-Phosphoglycolate => Glycolate. 2-Phosphoglycolate + H2O <=> Glycolate + Orthophosphate (R01334, EC 3.1.3.18). Catalysed by phosphoglycolate phosphatase: SLINC_3827.
- Glycolate + Oxygen <=> Glyoxylate + Hydrogen peroxide (R00475, EC 1.1.3.15). Catalysed by glycolate dehydrogenase FAD-linked subunit: SLINC_0825, SLINC_3326.
- Hydrogen peroxide => Oxygen. 2 Hydrogen peroxide <=> Oxygen + 2 H2O (R00009, EC 1.11.1.6). Catalysed by catalase: SLINC_6932, SLINC_7999.
- Glyoxylate + L-Glutamate => 2-Oxoglutarate + Glycine. Glycine + 2-Oxoglutarate <=> Glyoxylate + L-Glutamate (R00372, EC 2.6.1.-). Catalysed by 2-aminoadipate transaminase: SLINC_4840.
- Glyoxylate => Glycine. L-Alanine + Glyoxylate <=> Pyruvate + Glycine (R00369, EC 2.6.1.-). Catalysed by 2-aminoadipate transaminase: SLINC_4840.
- Glycine => L-Serine. 5,10-Methylenetetrahydrofolate + Glycine + H2O <=> Tetrahydrofolate + L-Serine (R00945, EC 2.1.2.1). Catalysed by glycine hydroxymethyltransferase: SLINC_5211, SLINC_5755, SLINC_5901, SLINC_8176.
- Glycine => Ammonia. Glycine + Tetrahydrofolate + NAD+ <=> 5,10-Methylenetetrahydrofolate + Ammonia + CO2 + NADH + H+ (R01221, EC 1.4.1.27). Catalysed by glycine cleavage system P protein (glycine dehydrogenase): SLINC_1559; dihydrolipoyl dehydrogenase: SLINC_0022, SLINC_0678, SLINC_2514; glycine cleavage system T protein (aminomethyltransferase): SLINC_5903; glycine cleavage system H protein: SLINC_5902.
- Glyoxylate => 2-Hydroxy-3-oxopropanoate. 2 Glyoxylate <=> 2-Hydroxy-3-oxopropanoate + CO2 (R00013, EC 4.1.1.47). Catalysed by tartronate-semialdehyde synthase: SLINC_6738.
- Formate <=> CO2. Formate + NAD+ <=> H+ + CO2 + NADH (R00519, EC 1.17.1.9). Catalysed by formate dehydrogenase subunit gamma: SLINC_1914.
- Formyl-CoA => Oxalyl-CoA + Formate. Formyl-CoA + Oxalate <=> Formate + Oxalyl-CoA (R07290, EC 2.8.3.16). Catalysed by formyl-CoA transferase: SLINC_7011.
- 2-Oxoglutarate + Glyoxylate => 2-Hydroxy-3-oxoadipate. 2-Hydroxy-3-oxoadipate + CO2 <=> 2-Oxoglutarate + Glyoxylate (R00474, EC 2.2.1.5). Catalysed by multifunctional 2-oxoglutarate metabolism enzyme: SLINC_5684.
- Glycolate => Glyoxylate. Glycolate + Acceptor <=> Glyoxylate + Reduced acceptor (R00476, EC 1.1.99.14). Catalysed by glycolate dehydrogenase FAD-linked subunit: SLINC_0825, SLINC_3326.
- L-Glutamate => L-Glutamine. ATP + L-Glutamate + Ammonia <=> ADP + Orthophosphate + L-Glutamine (R00253, EC 6.3.1.2). Catalysed by glutamine synthetase: SLINC_1812, SLINC_2533, SLINC_2543, SLINC_2568, SLINC_7236, SLINC_8203.
- Hydroxypyruvate <=> 2-Hydroxy-3-oxopropanoate (R01394, EC 5.3.1.22). Catalysed by hydroxypyruvate isomerase: SLINC_0092, SLINC_6740.
- D-Glycerate <=> 2-Hydroxy-3-oxopropanoate. D-Glycerate + NAD+ <=> 2-Hydroxy-3-oxopropanoate + NADH + H+ (R01745, EC 1.1.1.60). Catalysed by 2-hydroxy-3-oxopropionate reductase: SLINC_6739.
- D-Glycerate <=> 2-Hydroxy-3-oxopropanoate. D-Glycerate + NADP+ <=> 2-Hydroxy-3-oxopropanoate + NADPH + H+ (R01747, EC 1.1.1.60). Catalysed by 2-hydroxy-3-oxopropionate reductase: SLINC_6739.
- D-Glycerate => 2-Phospho-D-glycerate. D-Glycerate + ATP <=> 2-Phospho-D-glycerate + ADP (R08572, EC 2.7.1.165). Catalysed by glycerate 2-kinase: SLINC_2476, SLINC_6858.
- Acetate => Acetyl-CoA. ATP + Acetate + CoA <=> AMP + Diphosphate + Acetyl-CoA (R00235, EC 6.2.1.1). Catalysed by acetyl-CoA synthetase: SLINC_4682, SLINC_6730.
- 4-Hydroxy-2-oxoglutarate <=> Pyruvate + Glyoxylate (R00470, EC 4.1.3.42). Catalysed by 2-dehydro-3-deoxyphosphogluconate aldolase / (4S)-4-hydroxy-2-oxoglutarate aldolase: SLINC_0843, SLINC_2632.
- N-Formylderivatives => Formate. 10-Formyltetrahydrofolate + H2O <=> Formate + Tetrahydrofolate (R00944, EC 3.5.1.10). Catalysed by formyltetrahydrofolate deformylase: SLINC_3761, SLINC_8177.

Modules complete in this genome
- Propanoyl-CoA metabolism, propanoyl-CoA => succinyl-CoA (M00741)
- Glycine cleavage system (M00621)
